# Thhalv10015835m.g targets

Organism: Eutrema salsugineum
Source: PlantRegMap
Method: promoter scan with the factor's binding motif, no further support

Genes with the motif in their promoter (445):
Thhalv10003838m.g, Thhalv10021760m.g, Thhalv10011960m.g, Thhalv10004534m.g, Thhalv10014011m.g, Thhalv10000702m.g, Thhalv10026596m.g, Thhalv10018689m.g, Thhalv10027045m.g, Thhalv10011010m.g, Thhalv10020642m.g, Thhalv10008759m.g, Thhalv10005289m.g, Thhalv10020526m.g, Thhalv10010245m.g, Thhalv10009476m.g, Thhalv10001658m.g, Thhalv10015537m.g, Thhalv10001676m.g, Thhalv10003129m.g, Thhalv10001000m.g, Thhalv10007913m.g, Thhalv10011686m.g, Thhalv10011279m.g, Thhalv10010675m.g,
Thhalv10003881m.g, Thhalv10010535m.g, Thhalv10025386m.g, Thhalv10009276m.g, Thhalv10006233m.g, Thhalv10008203m.g, Thhalv10002832m.g, Thhalv10019470m.g, Thhalv10014417m.g, Thhalv10004886m.g, Thhalv10024634m.g, Thhalv10008937m.g, Thhalv10001076m.g, Thhalv10028031m.g, Thhalv10011233m.g, Thhalv10026993m.g, Thhalv10000255m.g, Thhalv10013441m.g, Thhalv10029411m.g, Thhalv10021922m.g, Thhalv10023054m.g, Thhalv10017540m.g, Thhalv10011107m.g, Thhalv10003316m.g, Thhalv10007634m.g,
Thhalv10019302m.g, Thhalv10007459m.g, Thhalv10016066m.g, Thhalv10001404m.g, Thhalv10010080m.g, Thhalv10000353m.g, Thhalv10024278m.g, Thhalv10002510m.g, Thhalv10017096m.g, Thhalv10008691m.g, Thhalv10019553m.g, Thhalv10012406m.g, Thhalv10014897m.g, Thhalv10011317m.g, Thhalv10022346m.g, Thhalv10001062m.g, Thhalv10002234m.g, Thhalv10002239m.g, Thhalv10002276m.g, Thhalv10024869m.g, Thhalv10006402m.g, Thhalv10019047m.g, Thhalv10024137m.g, Thhalv10014810m.g, Thhalv10022763m.g,
Thhalv10012430m.g, Thhalv10015838m.g, Thhalv10018757m.g, Thhalv10016373m.g, Thhalv10023090m.g, Thhalv10018151m.g, Thhalv10014252m.g, Thhalv10026110m.g, Thhalv10006314m.g, Thhalv10008194m.g, Thhalv10010970m.g, Thhalv10002251m.g, Thhalv10008808m.g, Thhalv10026223m.g, Thhalv10002662m.g, Thhalv10017215m.g, Thhalv10020881m.g, Thhalv10011466m.g, Thhalv10020123m.g, Thhalv10002757m.g, Thhalv10028373m.g, Thhalv10006134m.g, Thhalv10029172m.g, Thhalv10008956m.g, Thhalv10009503m.g,
Thhalv10014503m.g, Thhalv10026310m.g, Thhalv10011806m.g, Thhalv10029236m.g, Thhalv10018351m.g, Thhalv10012222m.g, Thhalv10002198m.g, Thhalv10019390m.g, Thhalv10027177m.g, Thhalv10000203m.g, Thhalv10000408m.g, Thhalv10014635m.g, Thhalv10000375m.g, Thhalv10001104m.g, Thhalv10027293m.g, Thhalv10024716m.g, Thhalv10002054m.g, Thhalv10022374m.g, Thhalv10025998m.g, Thhalv10010715m.g, Thhalv10007419m.g, Thhalv10014997m.g, Thhalv10017478m.g, Thhalv10024771m.g, Thhalv10022852m.g,
Thhalv10015577m.g, Thhalv10004339m.g, Thhalv10023075m.g, Thhalv10028770m.g, Thhalv10029192m.g, Thhalv10008730m.g, Thhalv10002250m.g, Thhalv10003986m.g, Thhalv10000668m.g, Thhalv10005264m.g, Thhalv10012659m.g, Thhalv10012047m.g, Thhalv10025976m.g, Thhalv10027129m.g, Thhalv10009013m.g, Thhalv10002412m.g, Thhalv10024616m.g, Thhalv10021710m.g, Thhalv10025948m.g, Thhalv10022947m.g, Thhalv10016596m.g, Thhalv10011387m.g, Thhalv10025227m.g, Thhalv10005027m.g, Thhalv10027031m.g,
Thhalv10004068m.g, Thhalv10012210m.g, Thhalv10014170m.g, Thhalv10028977m.g, Thhalv10022969m.g, Thhalv10028339m.g, Thhalv10018492m.g, Thhalv10021662m.g, Thhalv10000997m.g, Thhalv10000988m.g, Thhalv10024593m.g, Thhalv10004276m.g, Thhalv10015326m.g, Thhalv10007924m.g, Thhalv10023737m.g, Thhalv10004549m.g, Thhalv10003768m.g, Thhalv10008898m.g, Thhalv10000220m.g, Thhalv10006393m.g, Thhalv10016750m.g, Thhalv10002792m.g, Thhalv10028881m.g, Thhalv10026045m.g, Thhalv10007006m.g,
Thhalv10016615m.g, Thhalv10016257m.g, Thhalv10011507m.g, Thhalv10023461m.g, Thhalv10000334m.g, Thhalv10001065m.g, Thhalv10024840m.g, Thhalv10023055m.g, Thhalv10011131m.g, Thhalv10002016m.g, Thhalv10009051m.g, Thhalv10027719m.g, Thhalv10021143m.g, Thhalv10015496m.g, Thhalv10029199m.g, Thhalv10018453m.g, Thhalv10003812m.g, Thhalv10013322m.g, Thhalv10013999m.g, Thhalv10022330m.g, Thhalv10013325m.g, Thhalv10005154m.g, Thhalv10016770m.g, Thhalv10017370m.g, Thhalv10025158m.g,
Thhalv10015409m.g, Thhalv10016715m.g, Thhalv10001165m.g, Thhalv10003066m.g, Thhalv10026639m.g, Thhalv10019083m.g, Thhalv10028308m.g, Thhalv10017706m.g, Thhalv10023443m.g, Thhalv10014869m.g, Thhalv10017711m.g, Thhalv10000161m.g, Thhalv10029056m.g, Thhalv10022979m.g, Thhalv10016366m.g, Thhalv10014415m.g, Thhalv10023435m.g, Thhalv10010399m.g, Thhalv10014767m.g, Thhalv10023929m.g, Thhalv10013879m.g, Thhalv10019829m.g, Thhalv10003427m.g, Thhalv10023071m.g, Thhalv10003491m.g,
Thhalv10012720m.g, Thhalv10021071m.g, Thhalv10005405m.g, Thhalv10024643m.g, Thhalv10008162m.g, Thhalv10014596m.g, Thhalv10011267m.g, Thhalv10001935m.g, Thhalv10009955m.g, Thhalv10000962m.g, Thhalv10017658m.g, Thhalv10000629m.g, Thhalv10015758m.g, Thhalv10026245m.g, Thhalv10015341m.g, Thhalv10016968m.g, Thhalv10022009m.g, Thhalv10005348m.g, Thhalv10006277m.g, Thhalv10003170m.g, Thhalv10005498m.g, Thhalv10022069m.g, Thhalv10007614m.g, Thhalv10005507m.g, Thhalv10002243m.g,
Thhalv10028845m.g, Thhalv10017993m.g, Thhalv10029107m.g, Thhalv10006021m.g, Thhalv10019589m.g, Thhalv10023618m.g, Thhalv10004668m.g, Thhalv10029264m.g, Thhalv10022994m.g, Thhalv10027597m.g, Thhalv10016019m.g, Thhalv10000832m.g, Thhalv10012648m.g, Thhalv10013685m.g, Thhalv10013852m.g, Thhalv10002588m.g, Thhalv10017423m.g, Thhalv10010120m.g, Thhalv10022662m.g, Thhalv10002040m.g, Thhalv10009769m.g, Thhalv10011801m.g, Thhalv10013255m.g, Thhalv10022957m.g, Thhalv10023274m.g,
Thhalv10022343m.g, Thhalv10005619m.g, Thhalv10019958m.g, Thhalv10016377m.g, Thhalv10027665m.g, Thhalv10015469m.g, Thhalv10014320m.g, Thhalv10007611m.g, Thhalv10000329m.g, Thhalv10015151m.g, Thhalv10029176m.g, Thhalv10002424m.g, Thhalv10016226m.g, Thhalv10010221m.g, Thhalv10024750m.g, Thhalv10008848m.g, Thhalv10011264m.g, Thhalv10022086m.g, Thhalv10026749m.g, Thhalv10008391m.g, Thhalv10006319m.g, Thhalv10020689m.g, Thhalv10010838m.g, Thhalv10029498m.g, Thhalv10019527m.g,
Thhalv10017857m.g, Thhalv10015708m.g, Thhalv10017837m.g, Thhalv10027673m.g, Thhalv10028069m.g, Thhalv10007090m.g, Thhalv10029277m.g, Thhalv10011230m.g, Thhalv10001742m.g, Thhalv10001190m.g, Thhalv10023251m.g, Thhalv10014624m.g, Thhalv10019254m.g, Thhalv10010540m.g, Thhalv10026989m.g, Thhalv10016729m.g, Thhalv10028840m.g, Thhalv10013835m.g, Thhalv10001303m.g, Thhalv10000162m.g, Thhalv10006866m.g, Thhalv10027195m.g, Thhalv10007300m.g, Thhalv10024769m.g, Thhalv10014899m.g,
Thhalv10028882m.g, Thhalv10003330m.g, Thhalv10013263m.g, Thhalv10010408m.g, Thhalv10026911m.g, Thhalv10020660m.g, Thhalv10000231m.g, Thhalv10007517m.g, Thhalv10001121m.g, Thhalv10020076m.g, Thhalv10027427m.g, Thhalv10018604m.g, Thhalv10009598m.g, Thhalv10026258m.g, Thhalv10008555m.g, Thhalv10029031m.g, Thhalv10010326m.g, Thhalv10006020m.g, Thhalv10015354m.g, Thhalv10001470m.g, Thhalv10005411m.g, Thhalv10022147m.g, Thhalv10000422m.g, Thhalv10011206m.g, Thhalv10026128m.g,
Thhalv10028948m.g, Thhalv10016599m.g, Thhalv10022163m.g, Thhalv10013774m.g, Thhalv10023712m.g, Thhalv10018655m.g, Thhalv10025567m.g, Thhalv10025432m.g, Thhalv10014518m.g, Thhalv10009545m.g, Thhalv10027515m.g, Thhalv10020817m.g, Thhalv10028633m.g, Thhalv10001816m.g, Thhalv10019290m.g, Thhalv10012146m.g, Thhalv10012038m.g, Thhalv10026573m.g, Thhalv10027156m.g, Thhalv10027406m.g, Thhalv10011083m.g, Thhalv10001130m.g, Thhalv10002923m.g, Thhalv10025182m.g, Thhalv10016462m.g,
Thhalv10024044m.g, Thhalv10000433m.g, Thhalv10009786m.g, Thhalv10026346m.g, Thhalv10017890m.g, Thhalv10002980m.g, Thhalv10016020m.g, Thhalv10001235m.g, Thhalv10016569m.g, Thhalv10016490m.g, Thhalv10027602m.g, Thhalv10016105m.g, Thhalv10008870m.g, Thhalv10015023m.g, Thhalv10027241m.g, Thhalv10008606m.g, Thhalv10010783m.g, Thhalv10020428m.g, Thhalv10023238m.g, Thhalv10002663m.g, Thhalv10020560m.g, Thhalv10001548m.g, Thhalv10019391m.g, Thhalv10005583m.g, Thhalv10021187m.g,
Thhalv10019505m.g, Thhalv10014733m.g, Thhalv10017606m.g, Thhalv10027842m.g, Thhalv10009380m.g, Thhalv10010020m.g, Thhalv10023394m.g, Thhalv10015987m.g, Thhalv10013289m.g, Thhalv10028276m.g, Thhalv10011893m.g, Thhalv10010237m.g, Thhalv10020440m.g, Thhalv10023643m.g, Thhalv10000024m.g, Thhalv10020015m.g, Thhalv10008803m.g, Thhalv10004715m.g, Thhalv10023968m.g, Thhalv10022262m.g, Thhalv10004219m.g, Thhalv10015520m.g, Thhalv10006019m.g, Thhalv10017373m.g, Thhalv10015334m.g,
Thhalv10022962m.g, Thhalv10005828m.g, Thhalv10000106m.g, Thhalv10008481m.g, Thhalv10013383m.g, Thhalv10000588m.g, Thhalv10013846m.g, Thhalv10009566m.g, Thhalv10029096m.g, Thhalv10016717m.g, Thhalv10028323m.g, Thhalv10003384m.g, Thhalv10029281m.g, Thhalv10007075m.g, Thhalv10023892m.g, Thhalv10011127m.g, Thhalv10028050m.g, Thhalv10015983m.g, Thhalv10028211m.g, Thhalv10027830m.g
